Biosynthesis of specialized proresolving mediators (SPMs)

Organism: Sus scrofa
Source: Reactome R-SSC-9018678; GO: negative regulation of inflammatory response (GO:0050728)

Inferred computationally, by protein orthology, from the curated human pathway; names of forms and residue numbers follow that pathway's proteins.

References, PMID: 27496755, 28694914, 11429545, 12391014, 25359497, 26546247, 26339618, 19455748, 12806051, 19050288, 23668691, 20708099, 28802833, 23931059, 28408222, 18240538, 20813960

Parent pathway: Metabolism of lipids
Child pathways:
- Biosynthesis of EPA-derived SPMs
- Biosynthesis of DPA-derived SPMs
- Biosynthesis of DHA-derived SPMs
- Biosynthesis of Lipoxins (LX)
- Biosynthesis of electrophilic ω-3 PUFA oxo-derivatives

Genes (sub-pathways included) (18): ALOX12, ALOX15, ALOX5, ALOX5AP, CYP1A1, CYP1A2, CYP2D6, CYP2E1, CYP3A22, CYP3A227, CYP3A29, EPHX2, GPX4, HPGD, LOC106510200, LTA4H, LTC4S, PTGS2